RNA processing > pre-mRNA splicing > spliceosome assembly and disassembly > Intron-Lariat Spliceosome (ILS) complex
Avicennia marina, MapMan bin assignment (PLAZA 5.0)

Identifier: 16.2.7.3
Parent bin: RNA processing > pre-mRNA splicing > spliceosome assembly and disassembly
Child terms with annotated genes: RNA processing > pre-mRNA splicing > spliceosome assembly and disassembly > Intron-Lariat Spliceosome (ILS) complex > component ILP1 (1); RNA processing > pre-mRNA splicing > spliceosome assembly and disassembly > Intron-Lariat Spliceosome (ILS) complex > component STIPL (2); RNA processing > pre-mRNA splicing > spliceosome assembly and disassembly > Intron-Lariat Spliceosome (ILS) complex > helicase component Prp43 (1)

RNA processing > pre-mRNA splicing > spliceosome assembly and disassembly > Intron-Lariat Spliceosome (ILS) complex > component ILP1 (1):
- MSTRG.2263

RNA processing > pre-mRNA splicing > spliceosome assembly and disassembly > Intron-Lariat Spliceosome (ILS) complex > component STIPL (2):
MSTRG.22435 MSTRG.8559

RNA processing > pre-mRNA splicing > spliceosome assembly and disassembly > Intron-Lariat Spliceosome (ILS) complex > helicase component Prp43 (1):
- MSTRG.21706
